Neuroactive ligand signaling - Salvia splendens (scarlet sage)
KEGG pathway sspl04082
Organism: Salvia splendens (scarlet sage) (Eukaryotes > Plants > Eudicots > Mint family)
Projected from a reference pathway through KEGG orthologs, so not all of it need apply to this organism.
Class: Environmental Information Processing > Signaling molecules and interaction

## Interactions and regulation (reference wiring, genes placed by orthology)
  Key: -> activation, -| inhibition, => induced expression, =| repressed expression, --- binding, -+- dissociation, ..> indirect effect, -/- lost interaction, ... state change.
  4-Aminobutanoate is linked to 121747736 [SLC32A] group (121747736 [SLC32A], 121752204 [SLC32A], 121755009 [SLC32A], 121757027 [SLC32A], 121760155 [SLC32A], 121768684 [SLC32A], 121771969 [SLC32A], 121783046 [SLC32A], 121789688 [SLC32A], 121789689 [SLC32A], 121793923 [SLC32A], 121794727 [SLC32A], 121798631 [SLC32A], 121799583 [SLC32A], 121801274 [SLC32A], 121802326 [SLC32A], 121804158 [SLC32A], 121807956 [SLC32A], 121809076 [SLC32A]) (relation type not given)
  Glycine is linked to 121747736 [SLC32A] group (relation type not given)

## Genes
  121746417: guanine nucleotide-binding protein subunit beta-2-like [K04536]
  121752529: guanine nucleotide-binding protein subunit beta-2 [K04536]
  121788511: guanine nucleotide-binding protein subunit beta-2 [K04536]
  121803011: guanine nucleotide-binding protein subunit beta-2-like [K04536]
  121747736: amino acid transporter AVT1A-like [K15015]
  121752204: amino acid transporter AVT1A-like [K15015]
  121755009: amino acid transporter AVT1I-like [K15015]
  121757027: amino acid transporter AVT1I-like [K15015]
  121760155: amino acid transporter AVT1C-like [K15015]
  121768684: amino acid transporter AVT1I-like [K15015]
  121771969: amino acid transporter AVT1I-like [K15015]
  121783046: amino acid transporter AVT1C-like [K15015]
  121789688: amino acid transporter AVT1J-like [K15015]
  121789689: amino acid transporter AVT1J-like [K15015]
  121793923: amino acid transporter AVT1A-like [K15015]
  121794727: amino acid transporter AVT1D-like [K15015]
  121798631: amino acid transporter AVT1I-like isoform X1 [K15015]
  121799583: amino acid transporter AVT1D-like isoform X1 [K15015]
  121801274: amino acid transporter AVT1A-like [K15015]
  121802326: amino acid transporter AVT1J-like [K15015]
  121804158: amino acid transporter AVT1J-like [K15015]
  121807956: amino acid transporter AVT1J-like [K15015]
  121809076: amino acid transporter AVT1J-like [K15015]
